Carnitine biosynthesis in Zasmidium cellare ATCC 36951

Class: Amine and polyamine biosynthesis. Proteins placed by automatic annotation (unreviewed entries).

Member: trimethyllysine dioxygenase (EC 1.14.11.8). Genes: M409DRAFT_67133 (A0A6A6CF04)
  N(6),N(6),N(6)-trimethyl-L-lysine + 2-oxoglutarate + O2 = (3S)-3-hydroxy-N(6),N(6),N(6)-trimethyl-L-lysine + succinate + CO2 [RHEA:14181]
